Organism: Hordeum vulgare
Source: MapMan bin assignment (PLAZA 5.0)

Genes assigned to this bin (2):
- Horvu_MOREX_2H01G598600
- Horvu_MOREX_6H01G373200

MapMan bin: Amino acid metabolism > biosynthesis > glutamate family > glutamate-derived amino acids > ornithine > N-acetylglutamate kinase
Identifier: 4.1.1.1.1.2
Parent bin: Amino acid metabolism > biosynthesis > glutamate family > glutamate-derived amino acids > ornithine
